Biotin metabolism in unclassified Clostridiales Family XIII. Incertae Sedis (metagenomic species pangenome msp_0472)
Subsystem of Gut microbiome atlas model msp_0472, a genome-scale metabolic model of unclassified Clostridiales Family XIII. Incertae Sedis (metagenomic species pangenome msp_0472). It holds 4 reactions.
The model file names no subsystems; reactions are grouped by the subsystem or pathway that their identifiers have in BiGG, VMH, KEGG or MetaCyc, so a group may be only a fragment of its pathway.

- PPi + Biotinyl-5-AMP -> ATP + H+ + BIOT in the cytosol. Biotin:CoA ligase (AMP-forming) (EC 6.2.1.11, 6.3.4.9, 6.3.4.10, 6.3.4.11, 6.3.4.15), no gene assigned.
- ATP + CoA + H+ + Pimelate -> PPi + AMP + Pimeloyl-CoA in the cytosol. 6-Carboxyhyxanoate:CoA ligase (AMP-forming) (EC 6.2.1.14), no gene assigned.
- L-Alanine + H+ + Pimeloyl-CoA -> CoA + CO2 + 8-Amino-7-oxononanoate in the cytosol. 6-Carboxyhexanoyl-CoA:L-alanine C-carboxyhexanoyltransferase (EC 2.3.1.47), no gene assigned.
- Biotinyl-5-AMP + Apo-[carboxylase] -> AMP + Holo-[carboxylase] in the cytosol. Biotinyl-5'-AMP:apo-[carboxylase] ligase (AMP-forming) (EC 6.3.4.9, 6.3.4.10, 6.3.4.11, 6.3.4.15), no gene assigned.